Pyridoxine 5'-phosphate biosynthesis in Pseudomonas leptonychotis

Class: Cofactor biosynthesis. Proteins placed by automatic annotation (unreviewed entries).

Sub-pathway: pyridoxine 5'-phosphate from D-erythrose 4-phosphate
Step 2 of 5: 4-phosphoerythronate dehydrogenase (EC 1.1.1.290). Genes: pdxB (D8779_12690, A0A4V4R838)
  4-phospho-D-erythronate + NAD(+) = (R)-3-hydroxy-2-oxo-4-phosphooxybutanoate + NADH + H(+) [RHEA:18829]
Step 3 of 5: phosphoserine transaminase (EC 2.6.1.52). Genes: serC (D8779_19315, A0A4T1ZRQ4)
  4-(phosphooxy)-L-threonine + 2-oxoglutarate = (R)-3-hydroxy-2-oxo-4-phosphooxybutanoate + L-glutamate [RHEA:16573]
  O-phospho-L-serine + 2-oxoglutarate = 3-phosphooxypyruvate + L-glutamate [RHEA:14329]
Step 4 of 5: 4-hydroxythreonine-4-phosphate dehydrogenase (EC 1.1.1.262). Genes: pdxA (D8779_10560, A0A4T2A210)
  4-(phosphooxy)-L-threonine + NAD(+) = 3-amino-2-oxopropyl phosphate + CO2 + NADH [RHEA:32275]
Step 5 of 5: pyridoxine 5'-phosphate synthase (EC 2.6.99.2). Genes: pdxJ (D8779_19885, A0A4T1ZSU2)
  3-amino-2-oxopropyl phosphate + 1-deoxy-D-xylulose 5-phosphate = pyridoxine 5'-phosphate + phosphate + 2 H2O + H(+) [RHEA:15265]
